One subsystem of EMBL GEMs Devriesea agamarum IMP2, a genome-scale metabolic model of Devriesea agamarum IMP2: 3 reactions and 3 genes.
The model file names no subsystems; reactions are grouped by the subsystem or pathway that their identifiers have in BiGG, VMH, KEGG or MetaCyc, so a group may be only a fragment of its pathway.

1. Adenylate kinase (Inorganic triphosphate), EC 2.7.4.3
   AMP + Inorganic triphosphate <=> ADP + Diphosphate  (cytosol)
   Genes: WP_058235956.1

2. CTP synthase  NH3, EC 6.3.4.2
   ATP + Ammonium + UTP => ADP + CTP + 2 H+ + Phosphate  (cytosol)
   Genes: WP_084252634.1

3. 5-Methylcytosine aminohydrolase, EC 3.5.4.1
   H+ + H2O + 5-Methylcytosine <=> Ammonium + Thymine  (cytosol)
   Genes: WP_058235944.1

Subsystem: Nucleotide Metabolism